Heme biosynthesis in Thermocrinis albus DSM 14484

Genome GCF_000025605.1 (Aquificota); 11 of 14 orthologous groups present.

- GlnS, Glutamyl-tRNA synthetase (COG0008; EC 6.1.1.17): THAL_RS07810 (WP_012992571.1, 469 aa)
  tRNA(Glu) + L-glutamate + ATP = L-glutamyl-tRNA(Glu) + AMP + diphosphate
- HemA, Glutamyl-tRNA reductase (COG0373; EC 1.2.1.70): THAL_RS06910 (WP_012992396.1, 409 aa)
  (S)-4-amino-5-oxopentanoate + tRNA(Glu) + NADP(+) = L-glutamyl-tRNA(Glu) + NADPH + H(+)
- HemL, Glutamate-1-semialdehyde aminotransferase (COG0001; EC 5.4.3.8): THAL_RS02335 (WP_012991510.1, 424 aa)
  (S)-4-amino-5-oxopentanoate = 5-aminolevulinate
- HemB, Delta-aminolevulinic acid dehydratase (porphobilinogen synthase) (COG0113; EC 4.2.1.24): THAL_RS05115 (WP_012992042.1, 329 aa)
  2 5-aminolevulinate = porphobilinogen + 2 H2O + H(+)
- HemC, Porphobilinogen deaminase (COG0181; EC 2.5.1.61): THAL_RS01210 (WP_217255544.1, 303 aa)
  4 porphobilinogen + H2O = hydroxymethylbilane + 4 NH4(+)
- HemD, Uroporphyrinogen-III synthase (COG1587; EC 4.2.1.75): THAL_RS03500 (WP_012991735.1, 231 aa), THAL_RS06700 (WP_012992354.1, 250 aa)
  hydroxymethylbilane = uroporphyrinogen III + H2O
- HemE, Uroporphyrinogen-III decarboxylase (COG0407; EC 4.1.1.37): THAL_RS02715 (WP_012991585.1, 336 aa)
  uroporphyrinogen III + 4 H(+) = coproporphyrinogen III + 4 CO2
- HemN, Coproporphyrinogen III oxidase, SAM-dependent (COG0635; EC 1.3.98.3): THAL_RS02400 (WP_012991523.1, 379 aa), THAL_RS05105 (WP_012992040.1, 456 aa)
  coproporphyrinogen III + 2 S-adenosyl-L-methionine = protoporphyrinogen IX + 2 5'-deoxyadenosine + 2 L-methionine + 2 CO2
- HemY, Protoporphyrinogen IX oxidase (COG1232; EC 1.3.3.4): THAL_RS06520 (WP_012992318.1, 433 aa)
  protoporphyrinogen IX + 3 O2 = protoporphyrin IX + 3 H2O2
- HemH, Protoheme ferro-lyase (ferrochelatase) (COG0276; EC 4.99.1.1): THAL_RS04960 (WP_012992012.1, 320 aa)
- CysG2, Siroheme synthase (precorrin-2 oxidase/ferrochelatase domain) (COG1648; EC 1.3.1.76): THAL_RS07915 (WP_012992590.1, 193 aa)
  precorrin-2 + NAD(+) = sirohydrochlorin + NADH + 2 H(+)
Not found in this genome: HemF (COG0408), FldA (COG0716), HemJ (COG1981)
